RNA biosynthesis > RNA polymerase I-dependent transcription > TFIf basal transcription factor heterodimer > large subunit NRPA13
Physcomitrium patens, MapMan bin assignment (MapMan store resource 542)

Identifier: 15.2.5.2
Parent bin: RNA biosynthesis > RNA polymerase I-dependent transcription > TFIf basal transcription factor heterodimer

Genes assigned to this bin (1):
- pp3c8_24340v3.1
